A KEGG organism pathway
Organism: Enterococcus devriesei (Prokaryotes > Bacteria > Bacilli > Enterococcus)
The steps and any description are KEGG's general ones. This genome's genes are matched to them by orthology.
Only part of this genome's gene assignments is listed here.

Genes
* pfkA (AAEO79_07705): (GenBank) 6-phosphofructokinase [K00850; EC 2.7.1.11]
* pnp (AAEO79_00650): (GenBank) polyribonucleotide nucleotidyltransferase [K00962; EC 2.7.7.8]
* eno (AAEO79_01555): (GenBank) phosphopyruvate hydratase [K01689; EC 4.2.1.11]
* eno (AAEO79_04825): (GenBank) phosphopyruvate hydratase [K01689; EC 4.2.1.11]
* rho (AAEO79_04925): transcription termination factor Rho [K03628]
* AAEO79_05230: ATP-dependent DNA helicase RecQ [K03654; EC 5.6.2.4]
* recQ (AAEO79_06030): (GenBank) DNA helicase RecQ [K03654; EC 5.6.2.4]
* dnaK (AAEO79_05135): molecular chaperone DnaK [K04043]
* groL (AAEO79_09800): (GenBank) chaperonin GroEL [K04077; EC 5.6.1.7]
* AAEO79_01020: DEAD/DEAH box helicase [K05592; EC 5.6.2.7]
* rnr (AAEO79_02825): (GenBank) ribonuclease R [K12573; EC 3.1.13.1]
* rny (AAEO79_00550): ribonucrease Y [K18682; EC 3.1.-.-]

Name of this pathway: RNA degradation - Enterococcus devriesei
KEGG pathway ede03018
Class: Genetic Information Processing > Folding, sorting and degradation
